A KEGG organism pathway
Organism: Chlamydia abortus AB7 (Prokaryotes > Bacteria > Chlamydiota > Chlamydia)
The steps and any description are KEGG's general ones. This genome's genes are matched to them by orthology.

## Reaction sequence 1
1) UMP <=> UDP. ATP + UMP <=> ADP + UDP (R00158, EC 2.7.4.22). Catalysed by uridylate kinase: AB7_0501.
2) UDP <=> UTP. ATP + UDP <=> ADP + UTP (R00156, EC 2.7.4.6). Catalysed by nucleoside-diphosphate kinase: ndk (AB7_1331).
3) UTP => CTP. ATP + UTP + Ammonia <=> ADP + Orthophosphate + CTP (R00571, EC 6.3.4.2). Catalysed by CTP synthase: ctrA (AB7_6361). Alternatively: ATP + UTP + L-Glutamine + H2O <=> ADP + Orthophosphate + CTP + L-Glutamate (R00573, EC 6.3.4.2). Catalysed by CTP synthase: ctrA.
4) CTP <=> CDP. ATP + CDP <=> ADP + CTP (R00570, EC 2.7.4.6). Catalysed by nucleoside-diphosphate kinase: ndk.

## Reaction sequence 2
1) ADP => dADP. dADP + Thioredoxin disulfide + H2O <=> Thioredoxin + ADP (R02017, EC 1.17.4.1). Catalysed by ribonucleoside-diphosphate reductase alpha chain: AB7_8291; ribonucleoside-diphosphate reductase beta chain: AB7_8281.
2) dADP => dATP. ATP + dADP <=> ADP + dATP (R01137, EC 2.7.4.6). Catalysed by nucleoside-diphosphate kinase: ndk.
3) New starting compound: GDP => dGDP. dGDP + Thioredoxin disulfide + H2O <=> GDP + Thioredoxin (R02019, EC 1.17.4.1). Catalysed by ribonucleoside-diphosphate reductase alpha chain: AB7_8291; ribonucleoside-diphosphate reductase beta chain: AB7_8281.
4) dGDP => dGTP. ATP + dGDP <=> ADP + dGTP (R01857, EC 2.7.4.6). Catalysed by nucleoside-diphosphate kinase: ndk.
5) New starting compound: CDP => dCDP. dCDP + Thioredoxin disulfide + H2O <=> Thioredoxin + CDP (R02024, EC 1.17.4.1). Catalysed by ribonucleoside-diphosphate reductase alpha chain: AB7_8291; ribonucleoside-diphosphate reductase beta chain: AB7_8281.
6) dCDP <=> dCTP. ATP + dCDP <=> ADP + dCTP (R02326, EC 2.7.4.6). Catalysed by nucleoside-diphosphate kinase: ndk.
7) New starting compound: UDP => dUDP. dUDP + Thioredoxin disulfide + H2O <=> Thioredoxin + UDP (R02018, EC 1.17.4.1). Catalysed by ribonucleoside-diphosphate reductase alpha chain: AB7_8291; ribonucleoside-diphosphate reductase beta chain: AB7_8281.
8) dUDP <=> dUTP. ATP + dUDP <=> ADP + dUTP (R02331, EC 2.7.4.6). Catalysed by nucleoside-diphosphate kinase: ndk.

## Reaction sequence 3 (genes listed for only part of it)
1) UDP => dUDP. Reaction R02018 (AB7_8291, AB7_8281), as in step 7 of reaction sequence 2.
2) dUDP <=> dUTP. Reaction R02331 (ndk), as in step 8 of reaction sequence 2.
3) dUTP => dUMP. dUTP + H2O <=> dUMP + Diphosphate (R02100, EC 3.6.1.23). Catalysed by dUTP diphosphatase: dut (AB7_3771).
4) dUMP => dTMP. Reaction R02101 or R06613. No gene is listed for this step.
5) dTMP => dTDP. ATP + dTMP <=> ADP + dTDP (R02094, EC 2.7.4.9). Catalysed by dTMP kinase: AB7_5521.
6) dTDP <=> dTTP. ATP + dTDP <=> ADP + dTTP (R02093, EC 2.7.4.6). Catalysed by nucleoside-diphosphate kinase: ndk.

## Further reactions
Orotate + 5-Phospho-alpha-D-ribose 1-diphosphate <=> Orotidine 5'-phosphate. Orotidine 5'-phosphate + Diphosphate <=> Orotate + 5-Phospho-alpha-D-ribose 1-diphosphate (R01870, EC 2.4.2.10). Catalysed by orotate phosphoribosyltransferase: pyrE (AB7_1451).
UMP => Uridine. UMP + H2O <=> Uridine + Orthophosphate (R00963, EC 3.1.3.5). Catalysed by 5'/3'-nucleotidase: AB7_5661.
dUMP => dUDP. ATP + dUMP <=> ADP + dUDP (R02098, EC 2.7.4.9). Catalysed by dTMP kinase: AB7_5521.
dUMP => Deoxyuridine. dUMP + H2O <=> Deoxyuridine + Orthophosphate (R02102, EC 3.1.3.5). Catalysed by 5'/3'-nucleotidase: AB7_5661.
dTMP => Thymidine. dTMP + H2O <=> Thymidine + Orthophosphate (R01569, EC 3.1.3.5). Catalysed by 5'/3'-nucleotidase: AB7_5661.
dTTP => dTMP. dTTP + H2O <=> dTMP + Diphosphate (R11323, EC 3.6.1.-). Catalysed by nucleoside triphosphate pyrophosphatase: AB7_3481.
UTP => UMP. UTP + H2O <=> UMP + Diphosphate (R00662, EC 3.6.1.-). Catalysed by nucleoside triphosphate pyrophosphatase: AB7_3481.
CTP => CMP. CTP + H2O <=> CMP + Diphosphate (R00515, EC 3.6.1.-). Catalysed by nucleoside triphosphate pyrophosphatase: AB7_3481.
CMP => Cytidine. CMP + H2O <=> Cytidine + Orthophosphate (R00511, EC 3.1.3.5). Catalysed by 5'/3'-nucleotidase: AB7_5661.
CMP <=> CDP. ATP + CMP <=> ADP + CDP (R00512, EC 2.7.4.25). Catalysed by CMP/dCMP kinase: cmk (AB7_1901).
dCMP => Deoxycytidine. dCMP + H2O <=> Deoxycytidine + Orthophosphate (R01664, EC 3.1.3.5). Catalysed by 5'/3'-nucleotidase: AB7_5661.
dCMP <=> dCDP. ATP + dCMP <=> ADP + dCDP (R01665, EC 2.7.4.25). Catalysed by CMP/dCMP kinase: cmk.
2'-Deoxy-5-hydroxymethylcytidine-5'-diphosphate => 2'-Deoxy-5-hydroxymethylcytidine-5'-triphosphate. 2'-Deoxy-5-hydroxymethylcytidine-5'-diphosphate + ATP <=> 2'-Deoxy-5-hydroxymethylcytidine-5'-triphosphate + ADP (R00139, EC 2.7.4.6). Catalysed by nucleoside-diphosphate kinase: ndk.
dCTP => dUTP. dCTP + H2O <=> dUTP + Ammonia (R02325, EC 3.5.4.13). Catalysed by dCTP deaminase: dcd (AB7_4401).
3'-UMP => Uridine. 3'-UMP + H2O <=> Uridine + Orthophosphate (R01877, EC 3.1.3.6). Catalysed by 5'/3'-nucleotidase: AB7_5661.
3'-CMP => Cytidine. 3'-CMP + H2O <=> Cytidine + Orthophosphate (R02370, EC 3.1.3.6). Catalysed by 5'/3'-nucleotidase: AB7_5661.

## Compounds on the reference map, across all species
UDP; DNA; RNA; CMP; CTP; L-Glutamine; UTP; Urea; beta-Alanine; UMP; Uracil; CDP; 5-Phospho-alpha-D-ribose 1-diphosphate; Carbamoyl phosphate; Thymine; Thymidine; 3-Oxopropanoate; dCMP; Orotate; Uridine; (S)-Dihydroorotate; dTDP; dTMP; dUMP; Cytosine; Malonate; 5,6-Dihydrouracil; N-Carbamoyl-L-aspartate; dCTP; dTTP; dUTP; Cytidine; Deoxyuridine; 2-Deoxy-D-ribose 1-phosphate; dCDP; Barbiturate; Deoxycytidine; 3',5'-Cyclic CMP; 3-Hydroxypropanoate; Orotidine 5'-phosphate; Pseudouridine 5'-phosphate; (R)-3-Amino-2-methylpropanoate; dUDP; 3'-UMP; Carbamate; Pseudouridine; Methylmalonate; 2',3'-Cyclic CMP; 2',3'-Cyclic UMP; 5-Methylcytosine; 3-Ureidopropionate; 5-Hydroxymethyldeoxycytidylate; 5-Methylbarbiturate; 3'-CMP; P1,P4-Bis(5'-uridyl) tetraphosphate; 2'-Deoxy-5-hydroxymethylcytidine-5'-diphosphate; 2'-Deoxy-5-hydroxymethylcytidine-5'-triphosphate; 3-Oxo-3-ureidopropanoate; (Z)-3-Ureidoacrylate peracid; (Z)-3-Peroxyaminoacrylate; Aminoacrylate; Ureidoacrylate; 3-Oxo-3-ureidoisobutyrate; (R)-5,6-Dihydrothymine; (R)-3-Ureidoisobutyrate; 3',5'-Cyclic UMP

Name of this pathway: Pyrimidine metabolism - Chlamydia abortus AB7
KEGG pathway cabo00240
Class: Metabolism > Nucleotide metabolism

## Modules complete in this genome
Pyrimidine ribonucleotide biosynthesis, UMP => UDP/UTP,CDP/CTP (M00052)
Deoxyribonucleotide biosynthesis, ADP/GDP/CDP/UDP => dATP/dGTP/dCTP/dUTP (M00053)

## Related pathways
Pentose phosphate pathway; Alanine, aspartate and glutamate metabolism; Valine, leucine and isoleucine degradation
